Ectoine biosynthesis in Pikeienuella piscinae

Class: Amine and polyamine biosynthesis. Proteins placed by automatic annotation (unreviewed entries).

Sub-pathway: L-ectoine from L-aspartate 4-semialdehyde
Step 1 of 3: diaminobutyrate--2-oxoglutarate transaminase (EC 2.6.1.76). Genes: ectB (G5B40_18720, A0A7M3T5L3)
  L-2,4-diaminobutanoate + 2-oxoglutarate = L-aspartate 4-semialdehyde + L-glutamate [RHEA:11160]
Step 2 of 3: diaminobutyrate acetyltransferase (EC 2.3.1.178). Genes: ectA (G5B40_18725, A0A7M3T5L4)
  L-2,4-diaminobutanoate + acetyl-CoA = (2S)-4-acetamido-2-aminobutanoate + CoA + H(+) [RHEA:16901]
Step 3 of 3: ectoine synthase (EC 4.2.1.108). Genes: ectC (G5B40_18715, A0A7M3T5L2)
  (2S)-4-acetamido-2-aminobutanoate = L-ectoine + H2O [RHEA:17281]
